# Galactose metabolism - Pacificitalea manganoxidans
KEGG pathway cmag00052
Organism: Pacificitalea manganoxidans (Prokaryotes > Bacteria > Alphaproteobacteria > Pacificitalea)
The steps and any description are KEGG's general ones. This genome's genes are matched to them by orthology.
Class: Metabolism > Carbohydrate metabolism

Galactose degradation, Leloir pathway, galactose => alpha-D-glucose-1P (module M00632, partly present):
1. D-Galactose <=> alpha-D-Galactose (R10619, EC 5.1.3.3). Catalysed by aldose 1-epimerase: CBW24_15560.
2. alpha-D-Galactose => alpha-D-Galactose 1-phosphate. Reaction R01092. No gene is listed for this step.
3. alpha-D-Galactose 1-phosphate + UDP-glucose <=> UDP-alpha-D-galactose + D-Glucose 1-phosphate. Reaction R00955. No gene is listed for this step.
4. UDP-alpha-D-galactose <=> UDP-glucose. UDP-glucose <=> UDP-alpha-D-galactose (R00291, EC 5.1.3.2). Catalysed by UDP-glucose 4-epimerase: CBW24_14845.

Further reactions:
2-Dehydro-3-deoxy-D-galactonate => 2-Dehydro-3-deoxy-6-phospho-D-galactonate. ATP + 2-Dehydro-3-deoxy-D-galactonate <=> ADP + 2-Dehydro-3-deoxy-6-phospho-D-galactonate (R03387, EC 2.7.1.58). Catalysed by 2-dehydro-3-deoxygalactonokinase: CBW24_01505.
D-Tagatose 1,6-bisphosphate <=> Glycerone phosphate + D-Glyceraldehyde 3-phosphate (R01069, EC 4.1.2.40). Catalysed by tagatose 1,6-diphosphate aldolase: CBW24_05825.
alpha-D-Glucose <=> alpha-D-Glucose 6-phosphate. ATP + alpha-D-Glucose <=> ADP + alpha-D-Glucose 6-phosphate (R01786, EC 2.7.1.2). Catalysed by glucokinase: CBW24_08750.
Sucrose => D-Glucose + D-Fructose. Sucrose + H2O <=> D-Fructose + D-Glucose (R00801, EC 3.2.1.20). Catalysed by alpha-glucosidase: CBW24_01125, CBW24_08775.
D-Glucose 1-phosphate <=> UDP-glucose. UTP + D-Glucose 1-phosphate <=> Diphosphate + UDP-glucose (R00289, EC 2.7.7.9). Catalysed by UTP--glucose-1-phosphate uridylyltransferase: CBW24_14850.
D-Glucose 1-phosphate <=> alpha-D-Glucose 6-phosphate (R00959, EC 5.4.2.2). Catalysed by phosphomannomutase / phosphoglucomutase: CBW24_13375.
